Pyrroloquinoline quinone biosynthesis in Stutzerimonas zhaodongensis

Class: Cofactor biosynthesis. Proteins placed by automatic annotation (unreviewed entries).

Member: pyrroloquinoline-quinone synthase (EC 1.3.3.11). Genes: pqqC (EA797_14885, A0A3M2HNQ9)
  6-(2-amino-2-carboxyethyl)-7,8-dioxo-1,2,3,4,7,8-hexahydroquinoline-2,4-dicarboxylate + 3 O2 = pyrroloquinoline quinone + 2 H2O2 + 2 H2O + H(+) [RHEA:10692]
Member: PqqA peptide cyclase (EC 1.21.98.4). Genes: pqqE (EA797_14875, A0A3M2HJP4)
  [PQQ precursor protein] + S-adenosyl-L-methionine = E-Y cross-linked-[PQQ precursor protein] + 5'-deoxyadenosine + L-methionine + H(+) [RHEA:56836]
Other members. Genes: pqqA (DQ403_18235, A0A365PR53), pqqB (EA797_14890, A0A3M2HHL9), pqqF (EA797_15050, A0A3M2HHP7), pqqD (EA797_14880, A0A3M2HPG1)
